A KEGG organism pathway
Organism: Neisseria meningitidis M01-240355 (serogroup B) (Prokaryotes > Bacteria > Betaproteobacteria > Neisseria)
Derived from the reference map by orthology, which does not show that the pathway is active here.

## Reaction sequence 1 (genes listed for only part of it)
Step 1: D-Glyceraldehyde 3-phosphate + Pyruvate <=> 1-Deoxy-D-xylulose 5-phosphate. Pyruvate + D-Glyceraldehyde 3-phosphate <=> 1-Deoxy-D-xylulose 5-phosphate + CO2 (R05636, EC 2.2.1.7). Catalysed by 1-deoxy-D-xylulose-5-phosphate synthase: dxs (NMBM01240355_1797).
Step 2: 1-Deoxy-D-xylulose 5-phosphate => 2-C-Methyl-D-erythritol 4-phosphate. 2-C-Methyl-D-erythritol 4-phosphate + NADP+ <=> 1-Deoxy-D-xylulose 5-phosphate + NADPH + H+ (R05688, EC 1.1.1.267). Catalysed by 1-deoxy-D-xylulose-5-phosphate reductoisomerase: dxr (NMBM01240355_0187).
Step 3: 2-C-Methyl-D-erythritol 4-phosphate => 4-(Cytidine 5'-diphospho)-2-C-methyl-D-erythritol. 2-C-Methyl-D-erythritol 4-phosphate + CTP <=> 4-(Cytidine 5'-diphospho)-2-C-methyl-D-erythritol + Diphosphate (R05633, EC 2.7.7.60). Catalysed by 2-C-methyl-D-erythritol 4-phosphate cytidylyltransferase: ispD (NMBM01240355_1435).
Step 4: 4-(Cytidine 5'-diphospho)-2-C-methyl-D-erythritol => 2-Phospho-4-(cytidine 5'-diphospho)-2-C-methyl-D-erythritol. 4-(Cytidine 5'-diphospho)-2-C-methyl-D-erythritol + ATP <=> 2-Phospho-4-(cytidine 5'-diphospho)-2-C-methyl-D-erythritol + ADP (R05634, EC 2.7.1.148). Catalysed by 4-diphosphocytidyl-2-C-methyl-D-erythritol kinase: ispE (NMBM01240355_0868).
Step 5: 2-Phospho-4-(cytidine 5'-diphospho)-2-C-methyl-D-erythritol => 2-C-Methyl-D-erythritol 2,4-cyclodiphosphate. 2-Phospho-4-(cytidine 5'-diphospho)-2-C-methyl-D-erythritol <=> 2-C-Methyl-D-erythritol 2,4-cyclodiphosphate + CMP (R05637, EC 4.6.1.12). Catalysed by 2-C-methyl-D-erythritol 2,4-cyclodiphosphate synthase: ispF (NMBM01240355_1434).
Step 6: 2-C-Methyl-D-erythritol 2,4-cyclodiphosphate => 1-Hydroxy-2-methyl-2-butenyl 4-diphosphate. 2-C-Methyl-D-erythritol 2,4-cyclodiphosphate + 2 Reduced ferredoxin <=> 1-Hydroxy-2-methyl-2-butenyl 4-diphosphate + H2O + 2 Oxidized ferredoxin (R08689, EC 1.17.7.1). Catalysed by (E)-4-hydroxy-3-methylbut-2-enyl-diphosphate synthase: ispG (NMBM01240355_1250). Alternatively: 1-Hydroxy-2-methyl-2-butenyl 4-diphosphate + H2O + Oxidized flavodoxin <=> 2-C-Methyl-D-erythritol 2,4-cyclodiphosphate + Reduced flavodoxin (R10859, EC 1.17.7.3). Catalysed by (E)-4-hydroxy-3-methylbut-2-enyl-diphosphate synthase: ispG.
Step 7: 1-Hydroxy-2-methyl-2-butenyl 4-diphosphate => Isopentenyl diphosphate. 1-Hydroxy-2-methyl-2-butenyl 4-diphosphate + 2 Reduced ferredoxin + 2 H+ <=> Isopentenyl diphosphate + 2 Oxidized ferredoxin + H2O (R05884, EC 1.17.7.4). Catalysed by 4-hydroxy-3-methylbut-2-en-1-yl diphosphate reductase: ispH (NMBM01240355_1766).
Step 8: Isopentenyl diphosphate <=> Dimethylallyl diphosphate. Reaction R01123. No gene is listed for this step.

## Reaction sequence 2 (genes listed for only part of it)
Step 1: Dimethylallyl diphosphate + Isopentenyl diphosphate => Geranyl diphosphate. Dimethylallyl diphosphate + Isopentenyl diphosphate <=> Diphosphate + Geranyl diphosphate (R01658, EC 2.5.1.1). Catalysed by farnesyl diphosphate synthase: NMBM01240355_0265.
Step 2: Geranyl diphosphate + Isopentenyl diphosphate => trans,trans-Farnesyl diphosphate. Geranyl diphosphate + Isopentenyl diphosphate <=> Diphosphate + trans,trans-Farnesyl diphosphate (R02003, EC 2.5.1.10). Catalysed by farnesyl diphosphate synthase: NMBM01240355_0265.
Step 3: trans,trans-Farnesyl diphosphate + Isopentenyl diphosphate => Geranylgeranyl diphosphate. Reaction R02061. No gene is listed for this step.

## Further reactions
  trans-Anhydromevalonate 5-phosphate => Isopentenyl phosphate. trans-Anhydromevalonate 5-phosphate <=> Isopentenyl phosphate + CO2 (R12895, EC 4.1.1.126). Catalysed by flavin prenyltransferase: NMBM01240355_1873.
  1-Hydroxy-2-methyl-2-butenyl 4-diphosphate => Dimethylallyl diphosphate. Dimethylallyl diphosphate + 2 Oxidized ferredoxin + H2O <=> 1-Hydroxy-2-methyl-2-butenyl 4-diphosphate + 2 Reduced ferredoxin + 2 H+ (R08210, EC 1.17.7.4). Catalysed by 4-hydroxy-3-methylbut-2-en-1-yl diphosphate reductase: ispH.
  trans,trans-Farnesyl diphosphate => di-trans,poly-cis-Undecaprenyl diphosphate. trans,trans-Farnesyl diphosphate + 8 Isopentenyl diphosphate <=> di-trans,poly-cis-Undecaprenyl diphosphate + 8 Diphosphate (R06447, EC 2.5.1.31). Catalysed by undecaprenyl diphosphate synthase: uppS (NMBM01240355_0189).
  trans,trans-Farnesyl diphosphate => all-trans-Octaprenyl diphosphate. trans,trans-Farnesyl diphosphate + 5 Isopentenyl diphosphate <=> all-trans-Octaprenyl diphosphate + 5 Diphosphate (R09248, EC 2.5.1.90). Catalysed by octaprenyl-diphosphate synthase: NMBM01240355_0336.

## Compounds on the reference map, across all species
Pyruvate; Acetyl-CoA; D-Glyceraldehyde 3-phosphate; Isopentenyl diphosphate; Dimethylallyl diphosphate; Acetoacetyl-CoA; Geranyl diphosphate; Geranylgeranyl diphosphate; (S)-3-Hydroxy-3-methylglutaryl-CoA; (R)-Mevalonate; trans,trans-Farnesyl diphosphate; (R)-5-Phosphomevalonate; (2E,6E)-Farnesol; (R)-5-Diphosphomevalonate; all-trans-Hexaprenyl diphosphate; cis-1,4-Polyisoprene; 2-trans,6-trans-Farnesal; all-trans-Nonaprenyl diphosphate; all-trans-Octaprenyl diphosphate; all-trans-Heptaprenyl diphosphate; Protein C-terminal S-farnesyl-L-cysteine; di-trans,poly-cis-Undecaprenyl diphosphate; Protein C-terminal S-farnesyl-L-cysteine methyl ester; Phytyl diphosphate; ditrans,polycis-Polyprenyl diphosphate; Polyprenol; 2-C-Methyl-D-erythritol 4-phosphate; 4-(Cytidine 5'-diphospho)-2-C-methyl-D-erythritol; 2-Phospho-4-(cytidine 5'-diphospho)-2-C-methyl-D-erythritol; 1-Deoxy-D-xylulose 5-phosphate; 2-C-Methyl-D-erythritol 2,4-cyclodiphosphate; 1-Hydroxy-2-methyl-2-butenyl 4-diphosphate; Isoprene; 2-cis,6-trans-Farnesyl diphosphate; all-trans-Decaprenyl diphosphate; trans,octacis-Decaprenyl diphosphate; Farnesylcysteine; 2-cis,6-cis-Farnesyl diphosphate; tritrans,heptacis-Undecaprenyl diphosphate; trans,polycis-Polyprenyl diphosphate; S-Farnesyl protein; trans,trans-Farnesyl phosphate; Isopentenyl phosphate; (R)-Mevalonate 3-phosphate; (R)-Mevalonate 3,5-bisphosphate; trans-Anhydromevalonate 5-phosphate

Name of this pathway: Terpenoid backbone biosynthesis - Neisseria meningitidis M01-240355 (serogroup B)
KEGG pathway nms00900
Class: Metabolism > Metabolism of terpenoids and polyketides

Terpenoids, also known as isoprenoids, are a large class of natural products consisting of isoprene (C5) units. There are two biosynthetic pathways, the mevalonate pathway and the non-mevalonate pathway or the MEP/DOXP pathway, for the terpenoid building blocks: isopentenyl diphosphate (IPP) and dimethylallyl diphosphate (DMAPP). The action of prenyltransferases then generates higher-order building blocks: geranyl diphosphate (GPP), farsenyl diphosphate (FPP), and geranylgeranyl diphosphate (GGPP), which are the precursors of monoterpenoids (C10), sesquiterpenoids (C15), and diterpenoids (C20), respectively. Condensation of these building blocks gives rise to the precursors of sterols (C30) and carotenoids (C40). The MEP/DOXP pathway is absent in higher animals and fungi, but in green plants the MEP/DOXP and mevalonate pathways co-exist in separate cellular compartments. The MEP/DOXP pathway, operating in the plastids, is responsible for the formation of essential oil monoterpenes and linalyl acetate, some sesquiterpenes, diterpenes, and carotenoids and phytol. The mevalonate pathway, operating in the cytosol, gives rise to triterpenes, sterols, and most sesquiterpenes.

## Related pathways
  Glycolysis / Gluconeogenesis; Ubiquinone and other terpenoid-quinone biosynthesis; Cysteine and methionine metabolism; Carotenoid biosynthesis
